EMBL GEMs Thauera terpenica 58Eu: Purine metabolism
Organism: Thauera terpenica 58Eu
3 reactions and 2 genes.
The model file names no subsystems; reactions are grouped by the subsystem or pathway that their identifiers have in BiGG, VMH, KEGG or MetaCyc, so a group may be only a fragment of its pathway.

1. Allantoin transport in via proton symport
   Allantoin [extracellular space] + H+ [extracellular space] <=> Allantoin [cytosol] + H+ [cytosol]
   Genes: WP_040831103.1

2. Deoxyadenosine kinase, EC 2.7.1.76
   ATP + Deoxyadenosine => ADP + DAMP + H+  (cytosol)

3. Deoxyguanosine kinase, EC 2.7.1.113, 2.7.1.145, 2.7.1.74
   ATP + Deoxyguanosine => ADP + DGMP + H+  (cytosol)
   Genes: WP_021248037.1